One subsystem of Gut microbiome atlas model msp_1106, a genome-scale metabolic model of unclassified Prevotella (metagenomic species pangenome msp_1106): 7 reactions.
The model file names no subsystems; reactions are grouped by the subsystem or pathway that their identifiers have in BiGG, VMH, KEGG or MetaCyc, so a group may be only a fragment of its pathway.

reaction | equation | compartment | EC | gene rule | PMID
ATP:pyridoxal 5'-phosphotransferase | ATP + Pyridoxal => ADP + Pyridoxal phosphate | cytosol | 2.7.1.35 | - | -
ATP:pyridoxal 5'-phosphotransferase | ATP + Pyridoxol => ADP + Pyridoxine phosphate | cytosol | 2.7.1.35 | - | -
ATP:pyridoxal 5'-phosphotransferase | ATP + PM => ADP + Pyridoxamine phosphate | cytosol | 2.7.1.35 | - | -
O-Phospho-4-hydroxy-L-threonine:2-oxoglutarate aminotransferase | 2-Oxoglutarate + 4-(Phosphonooxy)-threonine <=> L-Glutamate + 2-Oxo-3-hydroxy-4-phosphobutanoate | cytosol | 2.6.1.52 | - | -
O-Phospho-4-hydroxy-L-threonine phospho-lyase (adding water) | H2O + 4-(Phosphonooxy)-threonine => Phosphate + H+ + 4-Hydroxy-L-threonine | cytosol | 4.2.3.1 | - | -
NAD-dependent threonine 4-phosphate dehydrogenase | NAD + 4-(Phosphonooxy)-threonine <=> NADH + H+ + 2-Amino-3-oxo-4-phosphonooxybutyrate | cytosol | 1.1.1.262 | - | -
rxn05116 | H+ + 2-Amino-3-oxo-4-phosphonooxybutyrate => CO2 + 3-Amino-2-oxopropyl phosphate | cytosol | - | - | -

Subsystem: Vitamin B6 metabolism